Organism: Rattus norvegicus (translated from human by orthology)
Evidence: text mining, prediction, high-throughput screens or automatic expansion of pathway diagrams; not curated as such by hand

Text-mined or predicted regulation:
- Phosphorylation at Thr623 by Cdk2 [KEA; PMID 17570479]

Target: NP+001100089
Identifier: NP_001100089